Lipid metabolism > glycerolipid synthesis > phosphatidylcholine > methylation pathway > N-methylphospholipid methyltransferase
Ostreococcus lucimarinus, MapMan bin assignment (Mercator4 X4, Ensembl Plants 39)

Identifier: 5.2.3.2.2
Parent bin: Lipid metabolism > glycerolipid synthesis > phosphatidylcholine > methylation pathway

Genes assigned to this bin (1):
- OSTLU_30372 (predicted protein)
